A KEGG organism pathway
Organism: Candidatus Arsenophonus lipoptenae (Prokaryotes > Bacteria > Enterobacteria > Arsenophonus)
Genes are placed on KEGG's reference pathway by orthology. The organism may not use every step.
Only part of this genome's gene assignments is listed here.

Interactions and regulation (reference wiring, genes placed by orthology):
  ptsI activates ptsH by phosphorylation.
  ptsH activates crr and the complex of treB + crr by phosphorylation.
  crr is linked to D-Glucose 6-phosphate (relation type not given).
  crr is linked to Maltose 6'-phosphate/D-Glucose 6-phosphate (relation type not given).
  crr is linked to Arbutin 6-phosphate/Salicin 6-phosphate/6-Phospho-beta-D-glucosyl-(1,4)-D-glucose (relation type not given).
  crr is linked to N-Acetylmuramic acid 6-phosphate (relation type not given).
  The complex of treB + crr is linked to alpha,alpha'-Trehalose 6-phosphate (relation type not given).
  D-Glucose is linked to crr (relation type not given).
  Maltose/D-Glucose is linked to crr (relation type not given).
  Arbutin/Salicin/Cellobiose is linked to crr (relation type not given).
  Nitrogen is linked to ptsN (relation type not given).
  alpha,alpha-Trehalose is linked to the complex of treB + crr (relation type not given).
  N-Acetylmuramate is linked to crr (relation type not given).

Genes:
  crr (AUT07_00036): sugar PTS system EIIA component [K02777; EC 2.7.1.-]
  ptsH (AUT07_00034): phosphocarrier protein HPr [K02784]
  ptsN (AUT07_00430): nitrogen PTS system EIIA component [K02806; EC 2.7.1.-]
  treB (AUT07_00230): PTS system trehalose-specific EIIBC component [K02819; EC 2.7.1.201]
  ptsI (AUT07_00035): Phosphoenolpyruvate-protein phosphotransferase [K08483; EC 2.7.3.9]

The pathway described above: Phosphotransferase system (PTS) - Candidatus Arsenophonus lipoptenae
KEGG pathway asy02060
Class: Environmental Information Processing > Membrane transport

The phosphoenolpyruvate (PEP)-dependent phosphotransferase system (PTS) is a major mechanism used by bacteria for uptake of carbohydrates, particularly hexoses, hexitols, and disaccharides, where the source of energy is from PEP. The PTS consists of two general components, enzyme I (EI) and histidine phosphocarrier protein (HPr), and of membrane-bound sugar specific permeases (enzymes II). Each enzyme II (EII) complex consists of one or two hydrophobic integral membrane domains (domains C and D) and two hydrophilic domains (domains A and B). EII complexes may exist as distinct proteins or as a single multidomain protein. The PTS catalyzes the uptake of carbohydrates and their conversion into their respective phosphoesters during transport. There are four successive phosphoryl transfers in the PTS. Initial autophosphorylation of EI, using PEP as a substrate, is followed by transfer of the phosphoryl group from EI to HPr. EIIA catalyzes the self-phosphoryl transfer from HPr after which the phosphoryl group is transferred to histidine or cysteine residues of EIIB. The sugar is transported through the membrane-bound EIIC and is phosphorylated by the appropriate sugar-specific EIIB.
